Organism: Tepidiforma thermophila. Proteins placed by automatic annotation (unreviewed entries).

Sub-pathway: 5-amino-1-(5-phospho-D-ribosyl)imidazole from N(2)-formyl-N(1)-(5-phospho-D-ribosyl)glycinamide
Step 1 of 2: phosphoribosylformylglycinamidine synthase (EC 6.3.5.3). Genes: purL (A9A59_0680, A0A2A9HEB2), purS (A9A59_2212, A0A2A9HJC9)
  N(2)-formyl-N(1)-(5-phospho-beta-D-ribosyl)glycinamide + L-glutamine + ATP + H2O = 2-formamido-N(1)-(5-O-phospho-beta-D-ribosyl)acetamidine + L-glutamate + ADP + phosphate + H(+) [RHEA:17129]
Step 1 of 2: phosphoribosylformylglycinamidine synthase (EC 6.3.5.3); glutaminase (EC 3.5.1.2). Genes: purQ (A9A59_0678, A0A2A9HEF3)
  N(2)-formyl-N(1)-(5-phospho-beta-D-ribosyl)glycinamide + L-glutamine + ATP + H2O = 2-formamido-N(1)-(5-O-phospho-beta-D-ribosyl)acetamidine + L-glutamate + ADP + phosphate + H(+) [RHEA:17129]
  L-glutamine + H2O = L-glutamate + NH4(+) [RHEA:15889]
Step 2 of 2: phosphoribosylformylglycinamidine cyclo-ligase (EC 6.3.3.1). Genes: purM (A9A59_0215, A0A2A9HCZ6)
  2-formamido-N(1)-(5-O-phospho-beta-D-ribosyl)acetamidine + ATP = 5-amino-1-(5-phospho-beta-D-ribosyl)imidazole + ADP + phosphate + H(+) [RHEA:23032]

Sub-pathway: 5-amino-1-(5-phospho-D-ribosyl)imidazole-4-carboxylate from 5-amino-1-(5-phospho-D-ribosyl)imidazole (N5-CAIR route)
Step 1 of 2: 5-(carboxyamino)imidazole ribonucleotide synthase (EC 6.3.4.18). Genes: purK (A9A59_0199, A0A2A9HDD3)
  5-amino-1-(5-phospho-beta-D-ribosyl)imidazole + hydrogencarbonate + ATP = 5-carboxyamino-1-(5-phospho-D-ribosyl)imidazole + ADP + phosphate + 2 H(+) [RHEA:19317]
Step 2 of 2: 5-(carboxyamino)imidazole ribonucleotide mutase (EC 5.4.99.18). Genes: purE (A9A59_0198, A0A2A9HDB0)
  5-carboxyamino-1-(5-phospho-D-ribosyl)imidazole + H(+) = 5-amino-1-(5-phospho-D-ribosyl)imidazole-4-carboxylate [RHEA:13193]

Sub-pathway: 5-amino-1-(5-phospho-D-ribosyl)imidazole-4-carboxamide from 5-amino-1-(5-phospho-D-ribosyl)imidazole-4-carboxylate
Step 1 of 2: phosphoribosylaminoimidazolesuccinocarboxamide synthase (EC 6.3.2.6). Genes: purC (A9A59_2211, A0A2A9HGM6)
  5-amino-1-(5-phospho-D-ribosyl)imidazole-4-carboxylate + L-aspartate + ATP = (2S)-2-[5-amino-1-(5-phospho-beta-D-ribosyl)imidazole-4-carboxamido]succinate + ADP + phosphate + 2 H(+) [RHEA:22628]
Step 2 of 2: adenylosuccinate lyase (EC 4.3.2.2). Genes: A9A59_2209 (A0A2A9HIX7)
  N(6)-(1,2-dicarboxyethyl)-AMP = fumarate + AMP [RHEA:16853]
  (2S)-2-[5-amino-1-(5-phospho-beta-D-ribosyl)imidazole-4-carboxamido]succinate = 5-amino-1-(5-phospho-beta-D-ribosyl)imidazole-4-carboxamide + fumarate [RHEA:23920]

Sub-pathway: IMP from 5-formamido-1-(5-phospho-D-ribosyl)imidazole-4-carboxamide
Step 1 of 1: IMP cyclohydrolase (EC 3.5.4.10); phosphoribosylaminoimidazolecarboxamide formyltransferase (EC 2.1.2.3). Genes: purH (A9A59_0329, A0A2A9HB08)
  IMP + H2O = 5-formamido-1-(5-phospho-D-ribosyl)imidazole-4-carboxamide [RHEA:18445]
  (6R)-10-formyltetrahydrofolate + 5-amino-1-(5-phospho-beta-D-ribosyl)imidazole-4-carboxamide = 5-formamido-1-(5-phospho-D-ribosyl)imidazole-4-carboxamide + (6S)-5,6,7,8-tetrahydrofolate [RHEA:22192]

Sub-pathway: N(1)-(5-phospho-D-ribosyl)glycinamide from 5-phospho-alpha-D-ribose 1-diphosphate
Step 1 of 2: amidophosphoribosyltransferase (EC 2.4.2.14). Genes: purF (A9A59_0425, A0A2A9HDN7)
  5-phospho-beta-D-ribosylamine + L-glutamate + diphosphate = 5-phospho-alpha-D-ribose 1-diphosphate + L-glutamine + H2O [RHEA:14905]
Step 2 of 2: phosphoribosylamine--glycine ligase (EC 6.3.4.13). Genes: purD (A9A59_2208, A0A2A9HIU0)
  5-phospho-beta-D-ribosylamine + glycine + ATP = N(1)-(5-phospho-beta-D-ribosyl)glycinamide + ADP + phosphate + H(+) [RHEA:17453]

Pathway: IMP biosynthesis via de novo pathway (purine metabolism) in Tepidiforma thermophila.
